MapMan bin: Protein translocation > peroxisome > importomer translocation system
Species: Brassica oleracea
Database: MapMan bin assignment (PLAZA 5.0)
Identifier: 23.4.1
Parent bin: Protein translocation > peroxisome
Child terms with annotated genes: Protein translocation > peroxisome > importomer translocation system > cargo-receptor system (5); Protein translocation > peroxisome > importomer translocation system > cargo-receptor docking complex (5); Protein translocation > peroxisome > importomer translocation system > receptor monoubiquitination system (8); Protein translocation > peroxisome > importomer translocation system > receptor polyubiquitination system (2); Protein translocation > peroxisome > importomer translocation system > receptor export system (5)

Protein translocation > peroxisome > importomer translocation system > cargo-receptor system (5):
BolC9t57610H, BolC3t19816H, BolC5t31517H, BolC2t07653H, BolC3t14019H

Protein translocation > peroxisome > importomer translocation system > cargo-receptor docking complex (5):
- BolC1t05546H
- BolC3t16562H
- BolC3t18647H
- BolC5t34630H
- BolC9t53798H

Protein translocation > peroxisome > importomer translocation system > receptor monoubiquitination system (8):
- BolC1t04190H
- BolC3t16350H
- BolC9t53594H
- BolC7t44745H
- BolC6t38557H
- BolC5t32890H
- BolC5t34933H
- BolC3t17487H

Protein translocation > peroxisome > importomer translocation system > receptor polyubiquitination system (2):
- BolC6t38042H
- BolC8t51391H

Protein translocation > peroxisome > importomer translocation system > receptor export system (5):
BolC9t59597H, BolC8t52818H, BolC5t34404H, BolC5t28941H, BolC3t16698H
